Organism: Brachypodium distachyon
Source: MapMan bin assignment (PLAZA 5.0)

Genes assigned to this bin (1):
- LOC100833499 (phytolongin Phyl1.1)

MapMan bin: Vesicle trafficking > post-Golgi trafficking > target membrane fusion > membrane fusion complexes > non-SNARE-type phytolongin
Identifier: 22.3.5.1.6
Parent bin: Vesicle trafficking > post-Golgi trafficking > target membrane fusion > membrane fusion complexes
